Organism: Saccharolobus solfataricus P2, genome GCF_000007005.1 (Crenarchaeota); 3 of 8 orthologous groups of one pathway present.

- CdsA, CDP-diglyceride synthetase (COG0575; EC 2.7.7.41): SSO_RS03910 (WP_010923068.1, 166 aa)
- PgsA, Phosphatidylglycerophosphate synthase (COG0558; EC 2.7.8.5): SSO_RS02835 (WP_009991066.1, 195 aa)
- PgpB, Membrane-associated phospholipid phosphatase (COG0671; EC 3.1.3.27): SSO_RS12870 (WP_009988564.1, 219 aa)
Not found in this genome: PlsB (COG2937), PlsC (COG0204), Cls (COG1502), Psd (COG0688), PgpA (COG1267)

Pathway or system: Phospholipid biosynthesis.
